Virion - Hepatitis viruses - Crocuta crocuta (spotted hyena)
KEGG pathway ccru03272
Organism: Crocuta crocuta (spotted hyena) (Eukaryotes > Animals > Mammals > Carnivora)
Projected from a reference pathway through KEGG orthologs, so not all of it need apply to this organism.
Only part of this genome's gene assignments is listed here.
Class: Genetic Information Processing > Information processing in viruses

Genes
  DPP4 (144229066): dipeptidyl-peptidase 4 [K01278; EC 3.4.14.5]
  EGFR (144232991): epidermal growth factor receptor [K04361; EC 2.7.10.1]
  CLDN5 (144216486): claudin [K06087]
  CLDN7 (144217125): claudin [K06087]
  CLDN19 (144221639): claudin [K06087]
  CLDN10 (144223179): claudin [K06087]
  CLDN16 (144223721): claudin [K06087]
  CLDN1 (144223723): claudin [K06087]
  CLDN20 (144224179): claudin [K06087]
  CLDN18 (144225441): claudin [K06087]
  CLDN8 (144228360): claudin [K06087]
  CLDN17 (144228361): claudin [K06087]
  CLDN34 (144229371): claudin [K06087]
  144230223: claudin [K06087]
  144230235: claudin [K06087]
  CLDN6 (144230321): claudin [K06087]
  CLDN9 (144230322): claudin [K06087]
  CLDN11 (144231215): claudin [K06087]
  CLDN14 (144232573): claudin [K06087]
  CLDN12 (144233781): claudin [K06087]
  CLDN2 (144237794): claudin [K06087]
  CLDN4 (144242812): claudin [K06087]
  CLDN15 (144242859): claudin [K06087]
  CLDN3 (144242863): claudin [K06087]
  CLDN25 (144245154): claudin [K06087]
  OCLN (144239500): occludin [K06088]
  HSPG2 (144241098): basement membrane-specific heparan sulfate proteoglycan core protein [K06255]
  CD63 (144226152): CD63 antigen [K06497]
  LAMP1 (144223313): lysosomal-associated membrane protein 1/2 [K06528]
  LAMP2 (144225110): lysosomal-associated membrane protein 1/2 [K06528]
  TSG101 (144229142): ESCRT-I complex subunit TSG101 [K12183]
  CHMP1A (144223404): charged multivesicular body protein 1 [K12197]
  CHMP1B (144243124): charged multivesicular body protein 1 [K12197]
  SCARB1 (144218165): scavenger receptor class B, member 1 [K13885]
  SLC10A1 (144234005): solute carrier family 10 (sodium/bile acid cotransporter), member 1 [K14341]
  CHMP7 (144233629): charged multivesicular body protein 7 [K15053]
  IST1 (144225156): vacuolar protein sorting-associated protein IST1 [K19476]
  TGOLN2 (144221447): trans-Golgi network integral membrane protein [K27870]
